Pyruvate metabolism - Panulirus ornatus (ornate spiny lobster)
KEGG pathway porn00620
Organism: Panulirus ornatus (ornate spiny lobster) (Eukaryotes > Animals > other Arthropods > Crustaceans)
Projected from a reference pathway through KEGG orthologs, so not all of it need apply to this organism.
Only part of this genome's gene assignments is listed here.
Class: Metabolism > Carbohydrate metabolism

[Pyruvate oxidation, pyruvate => acetyl-CoA (module M00307, complete in this genome)]
(1) Pyruvate + Thiamin diphosphate => 2-(alpha-Hydroxyethyl)thiamine diphosphate. Pyruvate + Thiamin diphosphate <=> 2-(alpha-Hydroxyethyl)thiamine diphosphate + CO2 (R00014, EC 1.2.4.1). Catalysed by pyruvate dehydrogenase E1 component subunit alpha: 139746587; pyruvate dehydrogenase E1 component subunit beta: Pdhb (139752102).
(2) 2-(alpha-Hydroxyethyl)thiamine diphosphate + Enzyme N6-(lipoyl)lysine <=> [Dihydrolipoyllysine-residue acetyltransferase] S-acetyldihydrolipoyllysine + Thiamin diphosphate (R03270, EC 1.2.4.1). Catalysed by pyruvate dehydrogenase E1 component subunit alpha: 139746587; pyruvate dehydrogenase E1 component subunit beta: Pdhb.
(3) [Dihydrolipoyllysine-residue acetyltransferase] S-acetyldihydrolipoyllysine <=> Acetyl-CoA + Enzyme N6-(dihydrolipoyl)lysine. Acetyl-CoA + Enzyme N6-(dihydrolipoyl)lysine <=> CoA + [Dihydrolipoyllysine-residue acetyltransferase] S-acetyldihydrolipoyllysine (R02569, EC 2.3.1.12). Catalysed by pyruvate dehydrogenase E2 component (dihydrolipoyllysine-residue acetyltransferase): 139762427, muc (139764827).
  Alternative to steps 1-3: Pyruvate => Acetyl-CoA. Pyruvate + CoA + NAD+ <=> Acetyl-CoA + CO2 + NADH + H+ (R00209, EC 1.2.1.104). Catalysed by pyruvate dehydrogenase E1 component subunit alpha: 139746587; pyruvate dehydrogenase E1 component subunit beta: Pdhb; dihydrolipoyl dehydrogenase: 139760784; pyruvate dehydrogenase E2 component (dihydrolipoyllysine-residue acetyltransferase): 139762427, muc.
(4) Enzyme N6-(dihydrolipoyl)lysine <=> Enzyme N6-(lipoyl)lysine. Enzyme N6-(dihydrolipoyl)lysine + NAD+ <=> Enzyme N6-(lipoyl)lysine + NADH + H+ (R07618, EC 1.8.1.4). Catalysed by dihydrolipoyl dehydrogenase: 139760784.

[Further reactions]
  (S)-Malate <=> Pyruvate + CO2. (S)-Malate + NADP+ <=> Pyruvate + CO2 + NADPH + H+ (R00216, EC 1.1.1.40). Catalysed by malate dehydrogenase (oxaloacetate-decarboxylating)(NADP+): 139765866.
  Oxaloacetate <=> (S)-Malate. (S)-Malate + NAD+ <=> Oxaloacetate + NADH + H+ (R00342, EC 1.1.1.37). Catalysed by malate dehydrogenase: Mdh1 (139749722); malate dehydrogenase: Mdh2 (139761396).
  Phosphoenolpyruvate => Pyruvate. ATP + Pyruvate <=> ADP + Phosphoenolpyruvate (R00200, EC 2.7.1.40). Catalysed by pyruvate kinase: 139746480.
  Acetyl phosphate => Acetate. Acetyl phosphate + H2O <=> Acetate + Orthophosphate (R00317, EC 3.6.1.7). Catalysed by acylphosphatase: 139749855.
  Acetate <=> Acetyl adenylate. ATP + Acetate <=> Diphosphate + Acetyl adenylate (R00316, EC 6.2.1.1). Catalysed by acetyl-CoA synthetase: AcCoAS (139753391), 139754236.
  Acetyl adenylate <=> Acetyl-CoA. Acetyl adenylate + CoA <=> AMP + Acetyl-CoA (R00236, EC 6.2.1.1). Catalysed by acetyl-CoA synthetase: AcCoAS, 139754236.
  Acetyl-CoA => Acetoacetyl-CoA. 2 Acetyl-CoA <=> CoA + Acetoacetyl-CoA (R00238, EC 2.3.1.9). Catalysed by acetyl-CoA C-acetyltransferase: Acat2 (139757794), Acat1 (139759064).
  Pyruvate => Oxaloacetate. ATP + Pyruvate + HCO3- <=> ADP + Orthophosphate + Oxaloacetate (R00344, EC 6.4.1.1). Catalysed by pyruvate carboxylase: PCB (139753365).
  Acetyl-CoA => Malonyl-CoA. ATP + Acetyl-CoA + HCO3- <=> ADP + Orthophosphate + Malonyl-CoA (R00742, EC 6.4.1.2). Catalysed by acetyl-CoA carboxylase / biotin carboxylase 1: ACC (139750796).
  Phosphoenolpyruvate => Pyruvate. Nucleoside triphosphate + Pyruvate <=> NDP + Phosphoenolpyruvate (R02320, EC 2.7.1.40). Catalysed by pyruvate kinase: 139746480.
  Oxaloacetate <=> Phosphoenolpyruvate. GTP + Oxaloacetate <=> GDP + Phosphoenolpyruvate + CO2 (R00431, EC 4.1.1.32). Catalysed by phosphoenolpyruvate carboxykinase (GTP): 139765652, 139765653.
  Oxaloacetate <=> Phosphoenolpyruvate. ITP + Oxaloacetate <=> IDP + Phosphoenolpyruvate + CO2 (R00726, EC 4.1.1.32). Catalysed by phosphoenolpyruvate carboxykinase (GTP): 139765652, 139765653.
  (S)-Malate <=> Fumarate. (S)-Malate <=> Fumarate + H2O (R01082, EC 4.2.1.2). Catalysed by fumarate hydratase, class II: 139761703.
  (S)-Lactate <=> Pyruvate. (S)-Lactate + NAD+ <=> Pyruvate + NADH + H+ (R00703, EC 1.1.1.27). Catalysed by L-lactate dehydrogenase: Ldh (139754182).
  Ethanol <=> Acetaldehyde. Ethanol + NADP+ <=> Acetaldehyde + NADPH + H+ (R00746, EC 1.1.1.2). Catalysed by alcohol dehydrogenase (NADP+): 139751901, 139752632, 139754220.
  Acetaldehyde <=> Acetate. Acetaldehyde + NAD+ + H2O <=> Acetate + NADH + H+ (R00710, EC 1.2.1.3). Catalysed by aldehyde dehydrogenase (NAD+): 139764859, Aldh (139766035); aldehyde dehydrogenase family 9 member A1: 139759889; aldehyde dehydrogenase family 7 member A1: Aldh7A1 (139764604).
  Ethanol <=> Acetaldehyde. Ethanol + NAD+ <=> Acetaldehyde + NADH + H+ (R00754, EC 1.1.1.1). Catalysed by S-(hydroxymethyl)glutathione dehydrogenase / alcohol dehydrogenase: Fdh (139747234).
  (R)-S-Lactoylglutathione => (R)-Lactate. (R)-S-Lactoylglutathione + H2O <=> Glutathione + (R)-Lactate (R01736, EC 3.1.2.6). Catalysed by hydroxyacylglutathione hydrolase: tzn (139747988).
  (R)-Lactaldehyde <=> Methylglyoxal. (R)-Lactaldehyde + NAD+ <=> Methylglyoxal + NADH + H+ (R02527, EC 1.1.1.79). Catalysed by glyoxylate/hydroxypyruvate reductase: 139761340.
  (R)-S-Lactoylglutathione <=> Methylglyoxal. (R)-S-Lactoylglutathione <=> Glutathione + Methylglyoxal (R02530, EC 4.4.1.5). Catalysed by lactoylglutathione lyase: Glo1 (139752127).

[Modules complete in this genome]
  Pyruvate oxidation, pyruvate => acetyl-CoA (M00307)
